A KEGG organism pathway
Organism: Corynebacterium guangdongense (Prokaryotes > Bacteria > Actinomycetota > Corynebacterium)
Projected from a reference pathway through KEGG orthologs, so not all of it need apply to this organism.

[Genes]
- ssb1 (CGUA_10680): Single-stranded DNA-binding protein 2 [K03111]
- ssb2 (CGUA_12760): Single-stranded DNA-binding protein [K03111]
- recF (CGUA_00015): DNA replication and repair protein RecF [K03629]
- recO (CGUA_09855): DNA repair protein RecO [K03584]
- recR (CGUA_00960): Recombination protein RecR [K06187]
- CGUA_07665: recombinase A [K03553]
- polA (CGUA_06120): DNA polymerase I [K02335; EC 2.7.7.7]
- ruvA (CGUA_07295): Holliday junction ATP-dependent DNA helicase RuvA [K03550]
- ruvB (CGUA_07290): Holliday junction ATP-dependent DNA helicase RuvB [K03551; EC 5.6.2.4]
- ruvC (CGUA_07300): Crossover junction endodeoxyribonuclease RuvC [K01159; EC 3.1.21.10]
- recG (CGUA_06050): ATP-dependent DNA helicase RecG [K03655; EC 5.6.2.4]
- CGUA_12900: Divergent AAA domain protein [K03655; EC 5.6.2.4]
- dnaE2 (CGUA_08600): DNA polymerase III subunit alpha [K02337; EC 2.7.7.7]
- dnaN (CGUA_00010): DNA polymerase III subunit beta [K02338; EC 2.7.7.7]
- dnaX1 (CGUA_00950): DNA polymerase III subunit tau [K02343; EC 2.7.7.7]
- CGUA_10140: hypothetical protein [K02340; EC 2.7.7.7]
- dnaX2 (CGUA_01240): DNA polymerase III subunit tau [K02341; EC 2.7.7.7]
- CGUA_00975: DNA polymerase III subunit epsilon [K02342; EC 2.7.7.7]
- polC1 (CGUA_04410): DNA polymerase III PolC-type [K02342; EC 2.7.7.7]
- CGUA_05645: DNA polymerase III subunit epsilon [K02342; EC 2.7.7.7]
- polC2 (CGUA_05890): DNA polymerase III PolC-type [K02342; EC 2.7.7.7]
- CGUA_08515: DNA polymerase III subunit epsilon [K02342; EC 2.7.7.7]
- priA (CGUA_07030): Primosomal protein N' [K04066; EC 5.6.2.4]

The pathway described above: Homologous recombination - Corynebacterium guangdongense
KEGG pathway cgf03440
Class: Genetic Information Processing > Replication and repair
